Organism: Arabidopsis lyrata
Source: PlantRegMap
Method: promoter scan with the factor's binding motif, no further support

Genes with the motif in their promoter (2785):
488611, 473883, 481023, 328437, 929072, 486241, 325956, 944631, 489460, 927009, 485350, 473858, 487478, 495799, 892227, 475818, 354748, 915616, 887593, 944499, 481178, 932559, 479256, 950804, 333215,
947587, 479366, 483408, 327725, 490446, 480394, 481270, 474531, 484160, 922050, 341215, 475563, 491753, 944374, 314259, 915254, 492001, 472150, 921472, 473442, 949039, 486837, 897440, 945598, 339529,
476963, 491583, 928978, 486166, 473363, 898329, 326467, 495929, 918055, 329616, 891008, 328661, 473872, 358221, 340509, 495562, 488831, 914306, 942397, 927253, 311240, 946273, 923038, 494798, 898394,
480804, 891461, 496897, 943390, 944223, 323016, 319461, 936692, 485060, 919812, 312456, 480678, 943986, 475155, 918053, 939890, 490873, 495444, 471806, 920831, 486176, 493700, 324562, 939173, 945292,
475964, 941404, 491662, 898918, 926721, 887336, 476285, 496478, 908764, 484965, 915766, 495151, 933887, 494436, 324777, 926817, 474228, 483447, 490228, 920676, 936263, 315325, 342232, 933001, 353606,
489330, 487575, 477575, 910535, 493825, 314636, 896391, 890243, 482146, 485103, 493140, 926491, 489654, 478601, 479047, 938756, 927562, 940484, 950610, 471352, 943703, 311691, 477121, 921086, 344912,
933278, 336003, 477973, 492947, 487167, 920884, 478682, 926590, 487973, 494794, 495150, 948883, 482436, 948923, 940094, 483386, 320730, 496476, 487937, 892987, 946182, 483915, 487481, 943901, 894519,
928711, 949921, 904498, 353278, 474091, 928617, 477053, 470417, 942007, 497078, 949750, 474606, 891548, 926334, 491917, 486038, 490556, 483748, 952388, 487719, 896918, 341389, 483982, 947282, 947329,
923921, 890784, 912297, 922886, 480589, 923815, 479220, 486872, 901646, 948207, 484688, 946639, 479892, 488900, 330314, 942291, 935674, 898832, 488079, 333689, 470234, 472504, 479417, 485597, 487338,
475970, 470937, 488753, 951058, 945273, 489456, 948968, 947146, 490685, 493913, 929898, 326734, 923630, 482579, 474043, 484576, 916592, 495986, 492977, 916924, 482682, 476034, 924606, 924197, 485165,
941068, 492344, 494853, 476497, 930478, 493327, 934635, 478823, 921385, 914939, 471034, 942968, 951572, 489442, 352052, 496509, 948429, 493625, 485016, 488800, 474246, 905681, 900923, 936194, 476028,
474736, 892457, 477467, 486137, 323077, 477758, 930475, 895493, 489650, 480799, 942110, 338058, 490506, 897839, 938134, 947831, 906046, 929442, 485125, 926796, 487992, 932741, 482401, 475030, 887298,
944170, 311334, 909820, 312565, 496497, 494422, 476233, 492625, 339306, 338904, 950014, 492992, 936695, 481803, 324760, 937642, 470318, 927934, 490646, 470920, 335156, 473526, 481413, 472493, 487657,
941333, 900573, 314222, 492539, 341414, 946673, 495985, 934455, 905910, 919813, 490057, 470791, 949425, 471474, 484955, 944375, 495095, 346029, 476109, 920124, 495247, 932042, 896718, 475824, 474862,
945487, 477625, 475225, 485608, 939822, 482309, 322437, 471404, 488468, 474223, 908040, 944635, 924940, 930837, 952245, 940134, 319913, 933703, 948241, 948355, 346793, 950867, 899881, 938125, 356411,
915752, 329423, 490546, 492759, 472338, 928483, 485852, 473930, 484143, 906425, 929492, 496313, 488832, 472158, 934467, 497391, 925780, 907912, 900346, 920887, 487128, 482845, 926362, 930302, 949386,
924533, 893903, 491108, 479592, 471136, 348528, 949390, 890114, 941318, 887810, 935977, 916823, 490642, 493706, 495637, 492287, 473563, 490081, 487217, 490616, 487982, 481500, 889734, 497005, 478188,
891408, 493488, 941090, 925759, 353424, 912146, 471677, 486599, 470983, 918593, 482208, 951818, 929867, 928725, 485090, 943595, 919349, 917356, 482978, 494127, 487122, 472201, 931620, 480466, 337736,
487210, 919259, 477177, 494502, 945791, 475553, 935251, 471036, 477717, 919131, 340454, 938193, 919288, 496034, 923954, 483146, 318152, 924468, 948065, 491495, 471250, 933896, 897766, 491387, 907898,
915048, 947373, 923448, 928760, 948620, 486871, 490686, 946545, 893233, 924157, 472751, 897059, 951549, 940144, 477093, 934782, 941107, 488413, 941690, 931491, 927967, 946617, 478892, 934121, 938128,
488459, 478254, 493655, 938557, 322384, 917774, 924833, 915164, 476701, 949484, 487551, 475092, 480901, 494510, 897825, 937729, 474719, 903390, 931379, 476847, 923290, 915037, 494619, 918600, 950009,
923797, 484204, 925515, 945930, 474778, 477069, 494121, 487448, 915194, 919287, 933732, 950897, 495766, 487198, 494670, 932168, 891374, 359762, 340907, 913798, 490193, 476836, 479509, 320719, 922251,
349241, 352843, 334563, 321803, 334636, 495796, 483204, 484253, 486435, 907723, 913177, 474010, 336556, 472407, 936672, 913525, 935227, 928230, 337708, 896158, 487616, 890129, 480012, 922661, 473796,
939991, 940514, 924185, 929437, 945414, 924873, 473032, 479022, 330732, 904826, 899564, 930649, 481753, 328029, 888409, 470564, 892951, 472021, 470934, 935110, 906204, 935051, 494280, 928276, 896178,
887642, 474883, 928040, 328593, 495287, 495932, 937168, 489832, 474659, 331925, 927817, 489561, 490864, 943575, 479691, 485067, 479514, 916207, 489977, 937452, 474689, 931421, 489325, 950324, 928387,
486816, 943314, 938540, 480428, 920739, 908208, 941803, 479187, 492399, 935524, 494813, 475412, 887546, 490828, 927954, 492868, 920334, 339769, 928391, 484911, 915692, 915018, 321788, 938914, 474480,
491085, 909252, 936038, 481695, 472526, 479523, 926027, 929041, 489454, 918217, 936699, 906916, 482683, 496925, 947208, 900228, 938432, 484858, 949002, 480018, 493837, 492472, 947060, 490270, 931517,
474123, 923767, 951543, 314795, 926547, 492908, 474313, 482879, 936976, 929217, 919852, 932709, 481142, 329677, 949571, 897210, 470233, 473072, 917298, 486683, 947653, 482541, 888546, 900584, 941324,
359318, 346068, 495242, 939182, 490504, 925363, 324904, 330382, 926358, 479794, 472995, 487203, 471557, 320744, 335563, 496088, 320022, 924281, 487889, 923594, 313754, 949548, 950977, 939701, 940470,
894058, 312551, 470345, 482474, 472436, 940749, 316812, 889656, 936802, 472699, 471093, 482453, 930474, 492225, 928694, 945449, 336753, 479829, 930987, 318756, 912815, 495173, 470110, 470889, 941827,
484001, 935487, 314496, 923796, 932977, 471953, 470351, 489494, 487804, 934580, 482950, 926065, 470503, 489409, 921438, 948218, 893297, 947666, 490923, 488189, 479415, 943458, 311923, 495666, 327754,
332020, 338769, 480426, 927560, 337731, 486704, 313543, 890006, 488222, 934918, 314911, 496554, 476326, 471559, 930448, 312743, 339396, 901082, 921873, 322150, 890292, 486249, 942990, 925935, 488243,
922061, 950270, 491190, 353556, 329610, 490257, 477571, 925090, 930029, 487556, 470571, 484180, 887679, 930243, 920465, 479971, 472902, 932797, 488440, 474208, 912055, 486601, 915316, 473465, 897300,
489029, 476825, 496121, 924694, 902156, 356894, 926556, 940923, 931042, 493212, 487757, 948913, 947423, 478478, 930633, 338247, 493905, 904095, 331828, 484544, 475134, 491155, 487863, 921505, 900847,
355547, 943541, 894322, 482783, 925884, 493113, 322489, 931870, 905580, 474459, 913909, 496707, 487754, 333411, 941987, 922159, 472257, 920497, 938140, 937089, 932871, 940071, 897001, 925267, 358424,
941623, 481666, 483096, 313750, 489795, 351105, 490033, 495401, 939408, 941839, 339154, 921175, 490847, 493638, 346476, 493066, 945803, 331457, 941200, 925155, 472490, 490026, 940882, 923567, 926295,
484689, 474571, 948071, 488420, 314403, 945144, 356687, 941427, 329506, 475009, 899415, 474857, 480866, 909976, 341820, 917969, 951892, 471213, 471533, 489657, 897524, 491934, 919361, 482558, 948890,
473137, 340891, 476719, 472541, 482949, 475010, 349974, 903949, 945962, 323393, 928580, 937948, 484907, 350922, 485583, 479130, 491983, 487470, 948991, 920818, 949071, 349401, 905736, 484397, 472101,
484678, 935301, 330831, 471147, 343930, 916220, 938876, 941170, 319309, 487592, 943042, 493620, 894156, 484691, 945111, 331329, 488683, 470595, 930461, 932740, 936207, 316160, 351139, 476390, 491480,
319217, 890395, 493014, 473972, 481239, 471168, 480637, 484486, 475658, 940754, 347851, 339925, 489304, 933211, 489576, 473970, 950059, 936453, 896256, 475613, 496456, 924889, 496464, 908653, 929911,
349641, 951975, 336905, 470552, 489159, 470425, 483463, 312119, 479436, 925154, 488123, 334813, 473384, 331037, 483730, 471916, 903921, 340623, 323150, 478451, 484510, 471412, 481400, 950278, 950055,
345529, 909175, 328954, 943240, 492258, 350085, 933511, 493016, 492939, 919674, 489410, 951752, 896965, 486896, 935743, 348453, 932865, 471783, 929107, 476340, 489617, 486934, 951127, 949937, 471984,
945942, 477194, 932290, 945321, 916914, 950453, 479327, 951775, 346595, 910034, 936303, 914712, 484812, 474131, 941559, 900858, 892266, 890702, 482846, 950376, 477878, 485183, 933860, 942856, 951924,
341221, 486748, 320374, 488030, 938129, 338589, 919404, 479135, 474066, 888758, 929912, 951204, 905913, 492639, 936463, 493918, 484854, 909160, 951624, 477481, 336890, 496665, 952521, 924200, 893724,
491053, 927384, 339498, 480456, 488419, 935651, 946366, 493346, 480528, 897660, 359596, 493074, 922302, 487119, 945904, 473354, 314476, 311756, 927559, 494049, 478672, 932150, 494592, 483053, 914932,
470488, 488280, 931750, 924936, 330672, 359014, 334713, 921808, 489058, 314159, 922121, 951000, 487077, 891050, 920646, 476644, 949041, 478388, 928368, 485139, 916411, 921161, 327935, 359729, 932046,
915275, 471852, 946285, 911676, 324798, 483623, 915592, 940574, 945592, 908965, 899966, 917332, 949694, 935061, 933813, 476943, 926427, 331617, 927684, 909668, 325170, 337477, 492383, 338203, 948675,
485860, 479638, 915259, 948912, 919353, 914227, 471470, 952676, 897457, 941535, 482456, 944613, 934220, 890262, 932698, 945260, 474175, 497249, 494363, 316296, 485040, 328471, 475693, 497161, 938326,
938744, 481629, 928740, 330295, 919434, 923366, 482264, 490419, 905917, 489030, 891768, 927538, 485480, 888283, 488399, 487826, 489005, 950648, 474613, 486190, 917411, 899837, 322480, 949968, 471071,
944405, 897565, 924373, 940999, 318665, 327563, 932898, 927835, 923035, 475169, 489418, 475814, 934962, 931500, 482735, 924035, 893757, 891234, 492126, 482514, 926722, 491066, 474099, 333720, 897115,
478160, 477331, 947103, 937812, 904129, 472939, 480001, 329405, 478645, 478161, 479629, 483606, 919817, 933639, 471072, 939342, 913174, 493278, 491547, 939260, 905065, 329048, 496184, 475328, 939809,
942998, 930075, 328880, 341262, 471290, 490236, 474163, 342312, 922232, 355139, 916345, 950815, 939577, 490084, 481093, 934611, 328231, 329378, 493002, 951496, 482805, 917064, 487359, 950201, 487493,
938486, 494279, 908232, 913495, 492111, 475462, 942264, 898300, 346172, 470572, 950418, 916825, 489001, 907099, 947066, 919013, 494732, 937166, 486818, 949208, 487509, 332090, 901619, 937371, 471712,
894527, 484947, 487053, 481379, 921128, 897003, 471743, 939058, 486115, 945115, 931277, 489370, 942994, 494397, 490280, 937424, 487696, 932460, 948327, 947815, 899272, 495744, 926241, 923183, 471367,
487268, 945850, 928962, 482381, 929800, 473785, 494249, 470420, 927083, 897019, 359772, 488920, 478027, 922501, 891767, 487861, 496596, 923952, 314128, 952048, 472753, 939326, 477208, 485970, 924024,
918705, 489376, 944044, 950526, 494461, 317848, 471022, 496148, 489366, 891755, 919991, 894757, 948945, 929731, 919105, 484658, 936757, 490940, 933662, 888540, 480858, 944232, 485095, 940686, 893036,
899850, 493710, 492716, 945353, 471133, 481863, 943987, 924446, 942025, 919112, 937066, 904852, 950891, 485150, 943609, 932851, 471096, 894291, 480636, 496726, 948815, 905626, 488087, 339683, 907487,
923570, 939299, 473768, 473357, 920119, 355584, 475479, 483214, 474074, 939159, 491441, 932849, 927592, 483541, 347129, 488496, 492695, 312226, 493920, 312221, 472405, 940809, 483200, 321593, 900620,
930141, 931828, 488554, 926719, 346994, 481623, 487872, 922461, 479131, 318714, 897114, 475260, 910393, 486736, 923582, 341139, 919005, 952049, 329150, 947053, 323014, 899355, 910058, 915639, 494911,
473846, 485810, 939865, 494776, 894629, 485541, 945240, 478299, 489199, 942211, 918673, 934930, 481650, 935440, 486418, 476783, 492139, 887595, 325890, 497165, 919915, 472829, 316611, 487562, 924374,
940544, 346083, 935240, 927161, 898727, 355465, 945837, 478031, 940570, 478309, 943180, 493812, 479716, 947760, 492249, 474484, 938054, 478844, 329351, 483110, 481886, 331608, 928422, 325471, 922520,
918938, 356632, 944626, 495793, 947636, 474415, 477519, 947770, 470059, 470456, 492611, 470398, 496915, 482428, 492927, 492151, 481691, 481068, 924669, 493108, 938922, 480233, 330043, 486951, 331952,
485662, 941590, 920924, 494335, 915270, 920353, 930123, 489971, 946011, 496255, 344326, 949142, 931095, 908901, 478832, 914558, 473052, 488286, 339148, 938138, 915136, 479725, 897667, 493778, 925354,
312889, 481989, 939348, 313103, 486521, 919325, 895679, 911632, 490773, 478466, 892230, 899203, 492495, 497403, 494206, 488151, 335514, 916639, 476043, 945815, 927617, 933091, 939214, 474064, 332984,
928559, 921353, 946578, 352971, 478868, 473169, 473263, 483276, 936937, 315228, 475105, 312533, 473633, 485995, 315086, 486136, 490973, 944951, 930651, 332092, 943417, 471493, 495347, 471685, 891285,
926242, 941071, 925932, 919880, 950601, 477689, 946484, 488173, 950506, 921679, 328649, 491183, 487274, 491623, 489530, 488362, 922385, 888940, 311738, 470412, 344104, 314948, 496771, 479521, 473664,
495395, 346572, 933186, 481584, 327340, 475527, 482470, 326063, 488829, 323349, 492849, 497092, 926461, 482897, 915863, 473234, 476949, 479754, 931283, 485427, 492949, 496708, 471625, 357318, 470141,
482049, 913770, 945676, 913983, 478475, 943366, 497264, 490265, 315868, 480192, 933270, 479795, 495060, 907312, 489393, 491071, 947990, 923251, 473910, 939859, 930397, 924815, 477051, 486953, 491257,
936547, 915044, 485341, 496094, 952398, 934199, 903943, 488418, 331771, 922911, 345050, 931278, 490398, 489063, 946654, 491913, 489152, 916997, 330667, 329742, 928702, 355987, 907857, 472271, 484977,
916649, 487890, 485823, 479291, 491310, 473681, 928898, 491087, 475074, 353299, 489175, 354188, 485232, 495977, 938069, 318457, 478519, 918927, 950660, 933581, 473259, 936173, 485725, 474837, 925497,
930512, 949817, 477731, 488592, 925518, 947578, 485066, 474687, 356912, 477982, 924778, 470494, 939389, 934242, 496828, 488524, 491192, 359357, 890182, 486233, 474242, 912493, 924204, 929158, 945228,
942579, 496849, 485973, 475635, 474368, 481708, 917379, 946012, 495246, 891337, 944007, 928255, 473232, 476127, 924422, 335127, 479449, 935970, 928670, 931631, 897522, 475503, 913585, 479218, 487418,
476952, 492241, 488429, 492149, 893466, 896243, 492161, 478785, 939108, 495472, 933364, 492432, 315221, 336703, 488696, 359313, 321672, 951976, 495653, 319110, 470432, 942580, 472066, 925248, 492757,
892891, 951350, 910175, 922857, 470953, 949804, 333364, 481363, 894468, 493708, 318995, 491116, 944316, 940796, 928265, 486595, 919175, 491180, 352229, 474575, 487938, 470784, 481568, 470941, 479163,
904746, 471586, 945706, 480558, 476809, 495531, 488953, 315689, 932498, 484274, 900450, 907248, 905663, 931790, 477185, 476148, 495112, 470357, 331754, 497468, 942174, 916789, 937551, 486722, 897022,
922992, 934284, 927239, 492980, 314643, 934463, 491921, 902517, 328949, 951503, 485283, 491296, 491908, 927379, 950116, 493792, 910212, 475671, 490678, 945828, 472100, 332111, 902523, 324009, 483999,
474746, 895588, 470534, 477106, 470821, 891369, 495590, 484195, 339169, 473468, 937958, 340580, 331018, 920616, 319554, 909580, 496221, 490928, 475731, 917381, 921751, 343760, 475432, 923905, 488464,
481926, 487444, 929797, 923494, 354376, 481208, 927779, 937007, 476442, 944520, 473746, 485260, 314235, 496502, 490214, 327879, 472458, 491675, 946759, 489809, 497022, 352353, 481207, 348388, 947595,
487617, 924508, 323632, 933859, 487044, 934902, 933494, 473870, 485968, 924343, 320214, 319764, 357005, 897462, 943494, 919109, 919431, 938187, 482299, 936799, 919150, 479270, 927453, 938645, 942284,
338905, 888198, 907234, 932578, 478323, 938703, 922928, 470724, 489036, 887306, 931371, 489360, 952467, 474050, 892301, 933069, 354506, 929330, 907577, 338397, 896150, 489258, 947097, 345299, 946421,
931954, 952001, 937524, 927728, 927326, 473964, 947562, 485079, 491233, 923746, 927762, 492153, 471760, 939034, 945747, 476441, 496786, 937995, 476265, 492170, 931532, 949834, 338204, 477409, 944385,
951297, 472928, 895324, 470876, 907330, 495700, 944002, 945244, 481556, 347221, 918934, 929444, 902143, 486864, 943604, 312521, 476853, 482133, 914157, 936602, 335577, 920748, 478029, 479673, 488391,
490927, 950670, 937175, 925309, 916353, 473282, 921743, 930435, 494054, 951091, 323329, 938330, 476823, 484097, 480112, 485379, 474213, 909816, 901145, 495662, 472376, 952484, 357510, 493979, 933334,
343060, 491865, 937481, 473728, 905530, 489837, 483829, 486604, 484511, 354568, 490462, 493865, 476731, 919381, 481296, 914147, 933200, 492459, 934938, 493921, 472912, 488117, 917525, 485696, 475700,
899717, 493112, 474053, 316541, 937575, 919222, 920704, 472672, 479554, 486542, 913663, 340841, 488264, 485952, 486504, 948081, 479119, 487239, 898142, 495771, 331394, 476954, 928783, 478733, 938721,
472599, 932497, 478902, 487928, 938682, 943403, 924414, 908702, 925577, 325169, 939324, 921835, 922918, 919356, 493293, 475845, 925857, 925144, 472226, 483759, 474805, 940846, 358759, 491508, 914550,
485385, 349873, 478847, 925842, 470705, 906076, 946604, 901298, 888153, 497417, 923533, 480687, 471202, 475711, 920607, 342085, 473139, 485313, 342119, 919893, 946520, 470213, 477819, 323008, 938548,
490754, 477679, 483090, 951917, 478462, 495912, 927712, 950010, 477114, 487882, 936024, 490770, 347015, 315054, 488958, 481705, 924214, 474990, 321185, 478740, 495433, 355235, 949437, 930737, 947302,
474553, 480624, 323073, 894498, 925371, 487179, 928521, 940863, 492861, 491836, 497121, 488782, 927433, 485955, 478936, 889287, 347303, 492113, 346783, 908890, 476459, 327649, 931980, 470154, 483121,
483843, 493891, 472181, 913030, 893964, 899984, 905293, 920743, 945448, 950476, 484442, 922759, 486885, 322563, 489384, 916236, 907505, 900081, 949919, 946603, 941373, 913041, 487529, 496153, 931448,
493317, 944477, 495031, 918357, 936968, 906244, 478539, 895136, 493104, 932978, 937284, 929476, 952224, 948871, 484802, 473458, 899970, 318490, 492758, 474846, 481373, 927275, 931676, 473256, 926152,
916898, 893671, 496468, 324943, 952294, 901977, 492419, 951411, 928277, 935944, 493908, 476604, 924765, 904270, 937504, 347223, 890387, 485129, 481489, 913614, 473588, 496643, 497061, 321237, 314348,
492064, 471279, 941254, 490643, 932197, 939857, 930567, 471824, 314969, 495420, 928493, 487487, 939328, 476541, 932496, 930364, 942029, 484564, 471476, 888054, 491051, 911072, 330665, 489045, 924149,
483158, 937018, 949040, 342622, 905489, 485419, 917192, 928710, 471880, 925664, 918707, 487149, 334683, 924426, 894526, 483257, 494455, 484478, 481487, 919163, 479703, 475153, 495715, 481070, 483034,
492777, 930632, 489173, 929810, 896917, 897840, 940493, 471237, 479552, 934977, 491533, 486423, 904298, 481765, 926146, 943663, 921093, 488059, 343150, 893008, 484963, 333714, 483106, 473172, 936785,
471053, 937630, 941455, 903199, 895580, 937663, 477526, 924696, 951066, 492266, 324546, 937006, 480325, 936257, 482131, 475131, 903247, 932970, 936012, 922420, 949896, 924054, 942135, 920110, 483263,
480739, 495838, 948334, 942611, 486894, 473146, 477497, 891121, 485222, 919506, 896230, 489677, 475854, 491433, 912837, 493629, 491727, 904675, 922633, 927788, 479955, 935522, 908380, 934917, 494488,
938139, 913771, 477137, 951872, 919539, 918918, 494201, 928921, 929350, 937833, 470987, 911261, 933488, 322531, 890655, 891201, 485532, 935420, 484007, 472062, 951280, 474265, 477785, 934549, 497408,
342203, 932576, 946388, 950114, 928294, 352619, 932509, 931887, 921780, 898933, 930821, 349378, 483004, 359679, 489895, 930820, 495954, 497410, 951007, 926734, 947275, 939349, 476649, 486781, 479358,
472471, 918482, 479469, 470732, 895208, 905933, 480128, 952629, 493105, 324761, 919623, 478461, 474709, 475982, 479281, 923839, 326224, 919783, 484617, 929135, 496112, 477180, 319696, 491431, 482971,
913534, 488082, 921289, 485571, 470998, 483368, 494273, 473675, 944600, 925505, 479487, 483251, 489205, 479603, 923841, 920595, 930828, 947437, 930529, 910861, 923037, 906116, 485659, 479621, 907223,
942089, 354635, 939238, 928695, 350459, 907875, 495908, 334744, 329112, 488830, 487171, 492327, 921783, 482815, 487065, 476894, 896853, 925259, 920957, 475195, 484390, 488160, 337380, 495625, 892021,
487948, 927581, 901845, 477133, 323059, 473244, 941033, 350399, 481592, 480852, 895283, 487029, 492125, 903051, 951082, 486647, 487095, 908255, 494323, 321011, 478675, 353240, 931758, 478718, 327595,
947108, 927390, 477157, 937275, 945315, 921354, 474279, 319814, 930898, 479232, 497006, 929218, 919230, 486614, 485388, 935612, 333418, 946346, 354592, 481540, 316534, 943992, 331546, 483869, 491408,
470457, 477548, 496536, 488774, 357626, 938638, 908227, 472691, 888927, 494984, 943664, 898513, 496307, 477545, 477902, 483964, 939070, 893726, 477983, 483321, 348185, 333455, 481550, 497083, 493579,
895813, 936134, 948905, 474974, 317880, 486886, 936480, 357152, 938718, 486999, 475298, 913533, 334627, 476946, 900440, 941423, 948554, 491295, 317378, 471850, 947934, 479118, 485698, 936960, 324175,
911060, 893619, 342053, 333922, 323132, 487299, 484481, 941738, 483182, 910368, 476640, 938886, 486080, 482713, 950012, 470268, 480427, 945285, 471403, 495877, 337098, 497269, 492602, 933776, 938748,
490936, 924948, 478636, 493888, 952029, 908078, 938264, 938144, 472431, 494382, 486651, 477791, 941046, 926787, 482472, 934453, 927901, 927711, 474334, 928781, 931224, 948035, 317083, 929544, 907117,
495779, 337864, 926428, 921306, 927561, 320430, 951139, 478496, 951486, 942073, 919419, 320107, 351629, 916491, 482632, 494938, 931939, 937016, 345526, 487185, 919978, 324343, 488531, 488188, 353664,
932132, 913950, 944602, 937453, 487613, 343566, 931495, 334284, 900057, 491230, 929873, 935489, 937228, 912257, 480474, 896008, 931280, 480909, 472427, 923812, 351846, 951308, 482498, 483538, 496261,
475152, 482539, 944869, 490475, 314716, 471732, 493491, 937632, 944205, 334161, 476937, 488289, 497255, 320488, 951915, 340056, 924899, 489619, 490898, 328030, 476670, 926261, 478721, 925626, 487178,
331685, 475800, 939179, 479942, 329104, 490251, 948747, 477936, 951689, 946986

Regulon: 946092 targets
